One subsystem of EMBL GEMs Propionispira raffinosivorans DSM 20765, a genome-scale metabolic model of Propionispira raffinosivorans DSM 20765: 147 reactions and 106 genes.
The model file names no subsystems; reactions are grouped by the subsystem or pathway that their identifiers have in BiGG, VMH, KEGG or MetaCyc, so a group may be only a fragment of its pathway.

reaction | equation | compartment | EC | gene rule | PMID
1,2 diacylglycerol transport via flipping (periplasm to cytoplasm, n-C16:1) | 1,2-Diacyl-sn-glycerol (dihexadec-9-enoyl, n-C16:1) [periplasm] => 1,2-Diacyl-sn-glycerol (dihexadec-9-enoyl, n-C16:1) [cytosol] | several | - | - | -
1,2 diacylglycerol transport via flipping (periplasm to cytoplasm, n-C18:1) | 1,2-Diacyl-sn-glycerol (dioctadec-11-enoyl, n-C18:1) [periplasm] => 1,2-Diacyl-sn-glycerol (dioctadec-11-enoyl, n-C18:1) [cytosol] | several | - | - | -
(R)-Propane-1,2-diol facilitated transport (periplasm) | (R)-Propane-1,2-diol [periplasm] <=> (R)-Propane-1,2-diol [cytosol] | several | - | - | -
2-Acyl-sn-glycero-3-phosphoethanolamine (n-C12:0) transporter via facilitated diffusion (periplasm) | 2-Acyl-sn-glycero-3-phosphoethanolamine (n-C12:0) [periplasm] => 2-Acyl-sn-glycero-3-phosphoethanolamine (n-C12:0) [cytosol] | several | - | - | -
2-Acyl-sn-glycero-3-phosphoethanolamine (n-C14:0) transporter via facilitated diffusion (periplasm) | 2-Acyl-sn-glycero-3-phosphoethanolamine (n-C14:0) [periplasm] => 2-Acyl-sn-glycero-3-phosphoethanolamine (n-C14:0) [cytosol] | several | - | - | -
2-Acyl-sn-glycero-3-phosphoethanolamine (n-C14:1) transporter via facilitated diffusion (periplasm) | 2-Acyl-sn-glycero-3-phosphoethanolamine (n-C14:1) [periplasm] => 2-Acyl-sn-glycero-3-phosphoethanolamine (n-C14:1) [cytosol] | several | - | - | -
2-Acyl-sn-glycero-3-phosphoethanolamine (n-C16:0) transporter via facilitated diffusion (periplasm) | 2-Acyl-sn-glycero-3-phosphoethanolamine (n-C16:0) [periplasm] => 2-Acyl-sn-glycero-3-phosphoethanolamine (n-C16:0) [cytosol] | several | - | - | -
2-Acyl-sn-glycero-3-phosphoethanolamine (n-C18:0) transporter via facilitated diffusion (periplasm) | 2-Acyl-sn-glycero-3-phosphoethanolamine (n-C18:0) [periplasm] => 2-Acyl-sn-glycero-3-phosphoethanolamine (n-C18:0) [cytosol] | several | - | - | -
2-Acyl-sn-glycero-3-phosphoglycerol (n-C14:1) transporter via facilitated diffusion (periplasm) | 2-Acyl-sn-glycero-3-phosphoglycerol (n-C14:1) [periplasm] => 2-Acyl-sn-glycero-3-phosphoglycerol (n-C14:1) [cytosol] | several | - | - | -
2-Acyl-sn-glycero-3-phosphoglycerol (n-C16:0) transporter via facilitated diffusion (periplasm) | 2-Acyl-sn-glycero-3-phosphoglycerol (n-C16:0) [periplasm] => 2-Acyl-sn-glycero-3-phosphoglycerol (n-C16:0) [cytosol] | several | - | - | -
2-Acyl-sn-glycero-3-phosphoglycerol (n-C16:1) transporter via facilitated diffusion (periplasm) | 2-Acyl-sn-glycero-3-phosphoglycerol (n-C16:1) [periplasm] => 2-Acyl-sn-glycero-3-phosphoglycerol (n-C16:1) [cytosol] | several | - | - | -
2-Acyl-sn-glycero-3-phosphoglycerol (n-C18:1) transporter via facilitated diffusion (periplasm) | 2-Acyl-sn-glycero-3-phosphoglycerol (n-C18:1) [periplasm] => 2-Acyl-sn-glycero-3-phosphoglycerol (n-C18:1) [cytosol] | several | - | - | -
2DHGLCNkt tpp | H+ [periplasm] + 2-Dehydro-D-gluconate [periplasm] => H+ [cytosol] + 2-Dehydro-D-gluconate [cytosol] | several | - | WP_033368570.1 | -
4-hydroxybenzoaldehyde transport in via proton symport  (periplasm) | H+ [periplasm] + 4-Hydroxybenzaldehyde [periplasm] => H+ [cytosol] + 4-Hydroxybenzaldehyde [cytosol] | several | - | - | -
4 hydroxyphenylacetate transport in via proton symport periplasm | H+ [periplasm] + 4-Hydroxyphenylacetate [periplasm] => H+ [cytosol] + 4-Hydroxyphenylacetate [cytosol] | several | - | WP_019552945.1 or WP_019554837.1 | -
5-Dehydro-D-gluconate transport via proton symport, reversible (periplasm) | 5-Dehydro-D-gluconate [periplasm] + H+ [periplasm] <=> 5-Dehydro-D-gluconate [cytosol] + H+ [cytosol] | several | - | WP_019555583.1 | -
Acetoacetate transport via proton symport  (periplasm) | Acetoacetate [periplasm] + H+ [periplasm] <=> Acetoacetate [cytosol] + H+ [cytosol] | several | - | WP_019552742.1 | -
N-Acetyl-D-glucosamine transport via PEP:Pyr PTS  (periplasm) | Phosphoenolpyruvate [cytosol] + N-Acetyl-D-glucosamine [periplasm] => N-Acetyl-D-glucosamine 6-phosphate [cytosol] + Pyruvate [cytosol] | several | - | WP_019553879.1 and WP_019553880.1 and WP_019555588.1 | -
O-Acetyl-L-serine export via facilitated transport | O-Acetyl-L-serine [cytosol] => O-Acetyl-L-serine [periplasm] | several | - | WP_019553526.1 | -
Acetate reversible transport via proton symport (periplasm) | Acetate [periplasm] + H+ [periplasm] <=> Acetate [cytosol] + H+ [cytosol] | several | - | WP_019552169.1 | -
Adenine transport via proton symport (reversible) (periplasm) | Adenine [periplasm] + H+ [periplasm] <=> Adenine [cytosol] + H+ [cytosol] | several | - | WP_019552806.1 | -
L-arabinose transport via proton symport (periplasm) | L-Arabinose [periplasm] + H+ [periplasm] <=> L-Arabinose [cytosol] + H+ [cytosol] | several | - | WP_019554863.1 | -
L-ascorbate transport via PEP:Pyr PTS (periplasm) | Phosphoenolpyruvate [cytosol] + L-Ascorbate [periplasm] => L-ascorbate-6-phosphate [cytosol] + Pyruvate [cytosol] | several | - | WP_019553570.1 and WP_019553571.1 and WP_019553879.1 and WP_019553880.1 and WP_033368567.1 | -
Arsenite efflux via ATP hydrolysis (periplasm) | Arsenite [cytosol] + ATP [cytosol] + H2O [cytosol] => ADP [cytosol] + H+ [cytosol] + Phosphate [cytosol] + Arsenite [periplasm] | several | 3.6.3.16 | WP_026329299.1 | -
Arsenate reversible transport via symport (periplasm) | H+ [periplasm] + Arsenate [periplasm] <=> Arsenate [cytosol] + H+ [cytosol] | several | - | WP_019554322.1 | -
Aspartate transport via proton symport (2 H) (periplasm) | L-Aspartate [periplasm] + 2 H+ [periplasm] => L-Aspartate [cytosol] + 2 H+ [cytosol] | several | - | WP_019552169.1 or WP_033368132.1 | -
L-asparate transport via proton symport (3 H) (periplasm) | L-Aspartate [periplasm] + 3 H+ [periplasm] => L-Aspartate [cytosol] + 3 H+ [cytosol] | several | - | WP_019555245.1 | -
L-aspartate transport in via proton symport (periplasm) | L-Aspartate [periplasm] + H+ [periplasm] => L-Aspartate [cytosol] + H+ [cytosol] | several | - | WP_019553386.1 | -
Butanol transport via proton symport (periplasm) | H+ [periplasm] + Butanol [periplasm] <=> H+ [cytosol] + Butanol [cytosol] | several | - | - | -
Butyrate transport via proton symport, reversible (periplasm) | Butyrate (n-C4:0) [periplasm] + H+ [periplasm] <=> Butyrate (n-C4:0) [cytosol] + H+ [cytosol] | several | - | WP_019552742.1 | -
Benzaldehyde transport in via proton symport (periplasm) | H+ [periplasm] + Benzaldehyde [periplasm] => H+ [cytosol] + Benzaldehyde [cytosol] | several | - | - | -
Benzoate transport in via proton symport (periplasm) | H+ [periplasm] + Benzoate [periplasm] => H+ [cytosol] + Benzoate [cytosol] | several | - | WP_019552169.1 or WP_019554506.1 | -
Calcium transport via ABC system (periplasm) | ATP [cytosol] + H2O [cytosol] + Calcium [periplasm] => ADP [cytosol] + Calcium [cytosol] + H+ [cytosol] + Phosphate [cytosol] | several | 3.6.3.8 | - | -
Cellobiose transport via PEPPyr PTS | Phosphoenolpyruvate [cytosol] + Cellobiose [extracellular space] => Pyruvate [cytosol] + 6pgg c [cytosol] | several | - | (WP_019553286.1 and WP_019553879.1 and WP_019553880.1) or (WP_019551988.1 and WP_019553833.1 and WP_019553879.1 and WP_019553880.1 and WP_019554773.1) or (WP_019553835.1 and WP_019553879.1 and WP_019553880.1 and WP_019554272.1 and WP_026329197.1) | -
CO2 transporter via diffusion (periplasm) | CO2 [periplasm] <=> CO2 [cytosol] | several | - | none (spontaneous) | -
Chromate transport via ABC system (periplasm) | ATP [cytosol] + H2O [cytosol] + Chromate [periplasm] => ADP [cytosol] + H+ [cytosol] + Phosphate [cytosol] + Chromate [cytosol] | several | - | WP_019551829.1 and WP_019551830.1 and WP_019551831.1 and WP_019551832.1 | -
D-alanine transport in via proton symport (periplasm) | D-Alanine [periplasm] + H+ [periplasm] => D-Alanine [cytosol] + H+ [cytosol] | several | - | - | -
2-dehydro-3-deoxy-D-gluconate transport via proton symport, reversible (periplasm) | 2-Dehydro-3-deoxy-D-gluconate [periplasm] + H+ [periplasm] <=> 2-Dehydro-3-deoxy-D-gluconate [cytosol] + H+ [cytosol] | several | - | WP_019552011.1 | -
Deoxy D ribose transport via proton symport periplasm | H+ [periplasm] + Deoxyribose [periplasm] <=> H+ [cytosol] + Deoxyribose [cytosol] | several | - | WP_019552073.1 | -
Ethanol reversible transport via diffusion (periplasm) | Ethanol [periplasm] <=> Ethanol [cytosol] | several | - | none (spontaneous) | -
Iron (II) transport via ABC system (GTP) (periplasm) | GTP [cytosol] + H2O [cytosol] + Fe2+ [periplasm] => Fe2+ [cytosol] + GDP [cytosol] + H+ [cytosol] + Phosphate [cytosol] | several | - | WP_019553232.1 | -
Iron (III) transport via ABC system (GTP) (periplasm) | GTP [cytosol] + H2O [cytosol] + Fe3+ [periplasm] => Fe3+ [cytosol] + GDP [cytosol] + H+ [cytosol] + Phosphate [cytosol] | several | - | WP_019553232.1 | -
Enterochelin transport (secretion) | Enterochelin [cytosol] + H+ [periplasm] => H+ [cytosol] + Enterochelin [periplasm] | several | - | WP_019554573.1 | -
Fructose transport via PEP:Pyr PTS (f6p generating) (periplasm) | Phosphoenolpyruvate [cytosol] + D-Fructose [periplasm] => D-Fructose 6-phosphate [cytosol] + Pyruvate [cytosol] | several | - | (WP_019552084.1 and WP_019552085.1 and WP_019552086.1 and WP_019553880.1) or (WP_019552084.1 and WP_019552085.1 and WP_019552086.1 and WP_019553879.1 and WP_019553880.1) | -
L-fucose transport via proton symport (periplasm) | L-Fucose [periplasm] + H+ [periplasm] <=> L-Fucose [cytosol] + H+ [cytosol] | several | - | WP_019554628.1 | -
Fumarate transport via proton symport (2 H) (periplasm) | Fumarate [periplasm] + 2 H+ [periplasm] => Fumarate [cytosol] + 2 H+ [cytosol] | several | - | WP_019552169.1 or WP_033368132.1 | -
Succinate:fumarate antiporter (periplasm) | Succinate [cytosol] + Fumarate [periplasm] <=> Fumarate [cytosol] + Succinate [periplasm] | several | - | WP_019553669.1 or WP_019555245.1 | -
Succinate transport via proton symport (2 H) (periplasm) | 2 H+ [periplasm] + Succinate [periplasm] => 2 H+ [cytosol] + Succinate [cytosol] | several | - | WP_019552169.1 or WP_033368132.1 | -
Citrate transport via succinate antiport (periplasm) | Succinate [cytosol] + Citrate [periplasm] => Citrate [cytosol] + Succinate [periplasm] | several | - | WP_019553780.1 | -
Succintate transport via proton symport (3 H) (periplasm) | 3 H+ [periplasm] + Succinate [periplasm] => 3 H+ [cytosol] + Succinate [cytosol] | several | - | WP_019555245.1 | -
Tartrate/succinate antiporter (periplasm) | Succinate [cytosol] + L-tartrate [periplasm] <=> L-tartrate [cytosol] + Succinate [periplasm] | several | - | - | -
Fumarate transport via proton symport (3 H) (periplasm) | Fumarate [periplasm] + 3 H+ [periplasm] => Fumarate [cytosol] + 3 H+ [cytosol] | several | - | WP_019553669.1 or WP_019555245.1 | -
D-galactose transport via ABC system (periplasm) | ATP [cytosol] + H2O [cytosol] + D-Galactose [periplasm] => ADP [cytosol] + D-Galactose [cytosol] + H+ [cytosol] + Phosphate [cytosol] | several | 3.6.3.17 | WP_019551803.1 and WP_019551804.1 and WP_019551805.1 and WP_019551806.1 | -
D-galactonate transport via proton symport (periplasm) | D-Galactonate [periplasm] + H+ [periplasm] => D-Galactonate [cytosol] + H+ [cytosol] | several | - | WP_019555106.1 | -
D-galactarte transport via proton symport, reversible (periplasm) | D-Galactarate [periplasm] + H+ [periplasm] <=> D-Galactarate [cytosol] + H+ [cytosol] | several | - | WP_019555106.1 or WP_026329219.1 | -
D-galactose transport in via proton symport (periplasm) | D-Galactose [periplasm] + H+ [periplasm] => D-Galactose [cytosol] + H+ [cytosol] | several | - | WP_026329322.1 | -
D-gluconate transport via proton symport, reversible (periplasm) | D-Gluconate [periplasm] + H+ [periplasm] <=> D-Gluconate [cytosol] + H+ [cytosol] | several | - | WP_019554246.1 or WP_019555583.1 | -
D-glucose transport via PEP:Pyr PTS (periplasm) | Phosphoenolpyruvate [cytosol] + D-Glucose [periplasm] => D-Glucose 6-phosphate [cytosol] + Pyruvate [cytosol] | several | - | (WP_019553880.1 and WP_019555487.1) or (WP_019552084.1 and WP_019552085.1 and WP_019552086.1 and WP_019553880.1) or (WP_019552084.1 and WP_019552085.1 and WP_019552086.1 and WP_019553879.1 and WP_019553880.1) | -
D-glucarate transport via proton symport, reversible (periplasm) | D-Glucarate [periplasm] + H+ [periplasm] <=> D-Glucarate [cytosol] + H+ [cytosol] | several | - | WP_019555106.1 or WP_026329219.1 | -
D-glucose transport in via proton symport (periplasm) | D-Glucose [periplasm] + H+ [periplasm] => D-Glucose [cytosol] + H+ [cytosol] | several | - | WP_026329322.1 | -
D-glucuronate transport via proton symport, reversible (periplasm) | D-Glucuronate [periplasm] + H+ [periplasm] <=> D-Glucuronate [cytosol] + H+ [cytosol] | several | - | WP_019552011.1 | -
L-glutamine transport via ABC system (periplasm) | ATP [cytosol] + H2O [cytosol] + L-Glutamine [periplasm] => ADP [cytosol] + L-Glutamine [cytosol] + H+ [cytosol] + Phosphate [cytosol] | several | 3.6.3.21 | (WP_019552070.1 and WP_019552538.1) or (WP_019552119.1 and WP_019552537.1 and WP_019552538.1) or (WP_019552119.1 and WP_019552538.1 and WP_019555059.1) | -
L-glutamate transport via proton symport, reversible (periplasm) | L-Glutamate [periplasm] + H+ [periplasm] <=> L-Glutamate [cytosol] + H+ [cytosol] | several | - | WP_019553386.1 | -
Glycerol-3-phosphate : phosphate antiporter (periplasm) | Phosphate [cytosol] + Glycerol 3-phosphate [periplasm] => Glycerol 3-phosphate [cytosol] + Phosphate [periplasm] | several | - | WP_019554250.1 | -
D-glycerate transport via proton symport, reversible (periplasm) | (R)-Glycerate [periplasm] + H+ [periplasm] <=> (R)-Glycerate [cytosol] + H+ [cytosol] | several | - | WP_019555106.1 or WP_026329219.1 | -
Glycerol transport via channel (periplasm) | Glycerol [cytosol] <=> Glycerol [periplasm] | several | - | none (spontaneous) | -
Guanine transport in via proton symport (periplasm) | Guanine [periplasm] + H+ [periplasm] => Guanine [cytosol] + H+ [cytosol] | several | - | WP_019552806.1 | -
H2O transport via diffusion (periplasm) | H2O [periplasm] <=> H2O [cytosol] | several | - | none (spontaneous) | -
Hydrogen transport diffusion (periplasm) | H2 [periplasm] <=> H2 [cytosol] | several | - | none (spontaneous) | -
Hexanoate transport via proton symport, reversible (periplasm) | H+ [periplasm] + Hexanoate (n-C6:0) [periplasm] <=> H+ [cytosol] + Hexanoate (n-C6:0) [cytosol] | several | - | WP_019552742.1 | -
L-histidine transport via ABC system (periplasm) | ATP [cytosol] + H2O [cytosol] + L-Histidine [periplasm] => ADP [cytosol] + H+ [cytosol] + L-Histidine [cytosol] + Phosphate [cytosol] | several | 3.6.3.21 | WP_019552070.1 and WP_019552538.1 | -
L-histidine reversible transport via proton symport (periplasm) | H+ [periplasm] + L-Histidine [periplasm] <=> H+ [cytosol] + L-Histidine [cytosol] | several | - | WP_019553968.1 | -
Hypoxanthine transport in via proton symport (periplasm) | H+ [periplasm] + Hypoxanthine [periplasm] => H+ [cytosol] + Hypoxanthine [cytosol] | several | - | WP_019552806.1 | -
L-idonate transport via proton symport, reversible (periplasm) | H+ [periplasm] + L-Idonate [periplasm] <=> H+ [cytosol] + L-Idonate [cytosol] | several | 3.6.3 | WP_019555583.1 | -
KDO(2)-lipid IV A transport via ABC system (periplasm) | ATP [cytosol] + H2O [cytosol] + KDO(2)-lipid IV(A) [cytosol] => ADP [cytosol] + H+ [cytosol] + Phosphate [cytosol] + KDO(2)-lipid IV(A) [periplasm] | several | - | WP_019551881.1 or WP_019553828.1 or WP_019553844.1 | -
L-alanyl-D-glutamate transport in via proton symport (periplasm) | L-alanine-D-glutamate [periplasm] + H+ [periplasm] => L-alanine-D-glutamate [cytosol] + H+ [cytosol] | several | - | WP_019552483.1 | -
L-alanyl-L-glutamate transport in via proton symport (periplasm) | L-alanine-L-glutamate [periplasm] + H+ [periplasm] => L-alanine-L-glutamate [cytosol] + H+ [cytosol] | several | - | WP_019552483.1 | -
Lactose transport via proton symport (periplasm) | H+ [periplasm] + Lactose [periplasm] <=> H+ [cytosol] + Lactose [cytosol] | several | - | WP_051083363.1 | -
L-Lyxose transport via proton symport (periplasm) | H+ [periplasm] + L-Lyxose [periplasm] => H+ [cytosol] + L-Lyxose [cytosol] | several | - | - | -
D-Malate transport via proton symport (2 H) (periplasm) | 2 H+ [periplasm] + D-Malate [periplasm] => 2 H+ [cytosol] + D-Malate [cytosol] | several | - | WP_019552169.1 or WP_033368132.1 | -
Malate transport via proton symport (2 H) (periplasm) | 2 H+ [periplasm] + L-Malate [periplasm] => 2 H+ [cytosol] + L-Malate [cytosol] | several | - | WP_019552169.1 or WP_033368132.1 | -
Malate transport via proton symport (3 H) (periplasm) | 3 H+ [periplasm] + L-Malate [periplasm] => 3 H+ [cytosol] + L-Malate [cytosol] | several | - | WP_019555245.1 | -
Melibiose transport in via symport (periplasm) | H+ [periplasm] + Melibiose [periplasm] => H+ [cytosol] + Melibiose [cytosol] | several | - | WP_019552828.1 or WP_019554847.1 | -
Methanol reversible transport via diffusion (periplasm) | Methanol [periplasm] <=> Methanol [cytosol] | several | - | none (spontaneous) | -
Methanesulfonate transport via ABC system (periplasm) | ATP [cytosol] + H2O [cytosol] + Methanesulfonate [periplasm] => ADP [cytosol] + H+ [cytosol] + Methanesulfonate [cytosol] + Phosphate [cytosol] | several | - | WP_019553678.1 and WP_019553680.1 and WP_019553681.1 | -
Ammonium transport out via K+ antiport (periplasm) | Potassium [cytosol] + Ammonium [periplasm] => Ammonium [cytosol] + Potassium [periplasm] | several | - | WP_019554892.1 | -
Nitrate transport via ABC system (periplasm) | ATP [cytosol] + H2O [cytosol] + Nitrate [periplasm] => ADP [cytosol] + H+ [cytosol] + Nitrate [cytosol] + Phosphate [cytosol] | several | 3.6.3.26 | - | -
Oxaloacetate transport via proton symport 2 H  periplasm | 2 H+ [periplasm] + Oxaloacetate [periplasm] => 2 H+ [cytosol] + Oxaloacetate [cytosol] | several | - | WP_033368132.1 | -
Orotate transport via proton symport (2 H) (periplasm) | 2 H+ [periplasm] + Orotate [periplasm] => 2 H+ [cytosol] + Orotate [cytosol] | several | - | WP_019552169.1 or WP_033368132.1 | -
Oxalate:Formate antiporter (periplasm) | Formate [cytosol] + Oxalate [periplasm] <=> Oxalate [cytosol] + Formate [periplasm] | several | - | WP_019552712.1 | -
Phosphatidate transport via ABC system (n-C16:0, periplasm) | ATP [cytosol] + H2O [cytosol] + 1,2-dihexadecanoyl-sn-glycerol 3-phosphate [cytosol] => ADP [cytosol] + H+ [cytosol] + Phosphate [cytosol] + 1,2-dihexadecanoyl-sn-glycerol 3-phosphate [periplasm] | several | - | WP_019551881.1 or WP_019553828.1 or WP_019553844.1 | -
Phosphatidate transport via ABC system (n-C16:1, periplasm) | ATP [cytosol] + H2O [cytosol] + 1,2-dihexadec-9-enoyl-sn-glycerol 3-phosphate [cytosol] => ADP [cytosol] + H+ [cytosol] + Phosphate [cytosol] + 1,2-dihexadec-9-enoyl-sn-glycerol 3-phosphate [periplasm] | several | - | WP_019551881.1 or WP_019553828.1 or WP_019553844.1 | -
Phosphatidate transport via ABC system (n-C18:1, periplasm) | ATP [cytosol] + H2O [cytosol] + 1,2-dioctadec-11-enoyl-sn-glycerol 3-phosphate [cytosol] => ADP [cytosol] + H+ [cytosol] + Phosphate [cytosol] + 1,2-dioctadec-11-enoyl-sn-glycerol 3-phosphate [periplasm] | several | - | WP_019551881.1 or WP_019553828.1 or WP_019553844.1 | -
Phenylacetic acid transport via sodium symport MSF | Sodium [periplasm] + Phenylacetic acid [periplasm] <=> Sodium [cytosol] + Phenylacetic acid [cytosol] | several | - | - | -
Phosphatidylethanolamine transport via ABC system (n-C12:0, periplasm) | ATP [cytosol] + H2O [cytosol] + Phosphatidylethanolamine (didodecanoyl, n-C12:0) [cytosol] => ADP [cytosol] + H+ [cytosol] + Phosphate [cytosol] + Phosphatidylethanolamine (didodecanoyl, n-C12:0) [periplasm] | several | - | WP_019551881.1 or WP_019553828.1 or WP_019553844.1 | -
Phosphatidylethanolamine transport via ABC system (n-C14:0, periplasm) | ATP [cytosol] + H2O [cytosol] + Phosphatidylethanolamine (ditetradecanoyl, n-C14:0) [cytosol] => ADP [cytosol] + H+ [cytosol] + Phosphate [cytosol] + Phosphatidylethanolamine (ditetradecanoyl, n-C14:0) [periplasm] | several | - | WP_019551881.1 or WP_019553828.1 or WP_019553844.1 | -
Phosphatidylethanolamine transport via ABC system (n-C14:1, periplasm) | ATP [cytosol] + H2O [cytosol] + Phosphatidylethanolamine (ditetradec-7-enoyl, n-C14:1) [cytosol] => ADP [cytosol] + H+ [cytosol] + Phosphate [cytosol] + Phosphatidylethanolamine (ditetradec-7-enoyl, n-C14:1) [periplasm] | several | - | WP_019551881.1 or WP_019553828.1 or WP_019553844.1 | -
Phosphatidylethanolamine transport via ABC system (n-C16:0, periplasm) | ATP [cytosol] + H2O [cytosol] + Phosphatidylethanolamine (dihexadecanoyl, n-C16:0) [cytosol] => ADP [cytosol] + H+ [cytosol] + Phosphate [cytosol] + Phosphatidylethanolamine (dihexadecanoyl, n-C16:0) [periplasm] | several | - | WP_019551881.1 or WP_019553828.1 or WP_019553844.1 | -
Phosphatidylethanolamine transport via ABC system (n-C16:1, periplasm) | ATP [cytosol] + H2O [cytosol] + Phosphatidylethanolamine (dihexadec-9enoyl, n-C16:1) [cytosol] => ADP [cytosol] + H+ [cytosol] + Phosphate [cytosol] + Phosphatidylethanolamine (dihexadec-9enoyl, n-C16:1) [periplasm] | several | - | WP_019551881.1 or WP_019553828.1 or WP_019553844.1 | -
Phosphatidylethanolamine transport via ABC system (n-C18:0, periplasm) | ATP [cytosol] + H2O [cytosol] + Phosphatidylethanolamine (dioctadecanoyl, n-C18:0) [cytosol] => ADP [cytosol] + H+ [cytosol] + Phosphate [cytosol] + Phosphatidylethanolamine (dioctadecanoyl, n-C18:0) [periplasm] | several | - | WP_019551881.1 or WP_019553828.1 or WP_019553844.1 | -
Phosphatidylethanolamine transport via ABC system (n-C18:1, periplasm) | ATP [cytosol] + H2O [cytosol] + Phosphatidylethanolamine (dioctadec-11-enoyl, n-C18:1) [cytosol] => ADP [cytosol] + H+ [cytosol] + Phosphate [cytosol] + Phosphatidylethanolamine (dioctadec-11-enoyl, n-C18:1) [periplasm] | several | - | WP_019551881.1 or WP_019553828.1 or WP_019553844.1 | -
Phosphatidylglycerol transport via ABC system (n-C14:1, periplasm) | ATP [cytosol] + H2O [cytosol] + Phosphatidylglycerol (ditetradec-7-enoyl, n-C14:1) [cytosol] => ADP [cytosol] + H+ [cytosol] + Phosphate [cytosol] + Phosphatidylglycerol (ditetradec-7-enoyl, n-C14:1) [periplasm] | several | - | WP_019551881.1 or WP_019553828.1 or WP_019553844.1 | -
Phosphatidylglycerol transport via ABC system (n-C16:0, periplasm) | ATP [cytosol] + H2O [cytosol] + Phosphatidylglycerol (dihexadecanoyl, n-C16:0) [cytosol] => ADP [cytosol] + H+ [cytosol] + Phosphate [cytosol] + Phosphatidylglycerol (dihexadecanoyl, n-C16:0) [periplasm] | several | - | WP_019551881.1 or WP_019553828.1 or WP_019553844.1 | -
Phosphatidylglycerophosphate transport via ABC system (n-C16:1, periplasm) | ATP [cytosol] + H2O [cytosol] + Phosphatidylglycerophosphate (dihexadec-9-enoyl, n-C16:1) [cytosol] => ADP [cytosol] + H+ [cytosol] + Phosphate [cytosol] + Phosphatidylglycerophosphate (dihexadec-9-enoyl, n-C16:1) [periplasm] | several | - | WP_019551881.1 or WP_019553828.1 or WP_019553844.1 | -
Phosphatidylglycerophosphate transport via ABC system (n-C18:1, periplasm) | ATP [cytosol] + H2O [cytosol] + Phosphatidylglycerophosphate (dioctadec-11-enoyl, n-C18:1) [cytosol] => ADP [cytosol] + H+ [cytosol] + Phosphate [cytosol] + Phosphatidylglycerophosphate (dioctadec-11-enoyl, n-C18:1) [periplasm] | several | - | WP_019551881.1 or WP_019553828.1 or WP_019553844.1 | -
Protoheme transport via ABC system (periplasm) | ATP [cytosol] + H2O [cytosol] + Protoheme [cytosol] => ADP [cytosol] + H+ [cytosol] + Phosphate [cytosol] + Protoheme [periplasm] | several | 3.6.3.41 | WP_019554200.1 and WP_019554204.1 and WP_019554205.1 | -
L-phenylalanine reversible transport via proton symport (periplasm) | H+ [periplasm] + L-Phenylalanine [periplasm] <=> H+ [cytosol] + L-Phenylalanine [cytosol] | several | - | WP_019553968.1 or WP_019554759.1 | -
Na+/Propionate symporter (periplasm) | Sodium [periplasm] + Propionate (n-C3:0) [periplasm] => Sodium [cytosol] + Propionate (n-C3:0) [cytosol] | several | - | WP_026329444.1 | -
L-proline reversible transport via proton symport (periplasm) | H+ [periplasm] + L-Proline [periplasm] <=> H+ [cytosol] + L-Proline [cytosol] | several | - | - | -
Na+/Proline-L symporter (periplasm) | Sodium [periplasm] + L-Proline [periplasm] => Sodium [cytosol] + L-Proline [cytosol] | several | - | WP_026329444.1 | -
Putrescine transport via ABC system (periplasm) | ATP [cytosol] + H2O [cytosol] + Putrescine [periplasm] => ADP [cytosol] + H+ [cytosol] + Phosphate [cytosol] + Putrescine [cytosol] | several | 3.6.3.31 | WP_019552656.1 | -
Putrescine/ornithine antiporter (periplasm) | Ornithine [cytosol] + Putrescine [periplasm] <=> Putrescine [cytosol] + Ornithine [periplasm] | several | - | WP_019553493.1 | -
Arginine/ornithine antiporter (periplasm) | Ornithine [cytosol] + L-Arginine [periplasm] <=> L-Arginine [cytosol] + Ornithine [periplasm] | several | - | WP_019552619.1 | -
Arginine/agmatine antiport (periplasm) | Agmatine [cytosol] + L-Arginine [periplasm] <=> L-Arginine [cytosol] + Agmatine [periplasm] | several | - | WP_083924019.1 | -
L-arginine transport out via proton antiport (cytoplasm to periplasm) | L-Arginine [cytosol] + H+ [periplasm] => H+ [cytosol] + L-Arginine [periplasm] | several | - | - | -
L-arginine transport via ABC system (periplasm) | ATP [cytosol] + H2O [cytosol] + L-Arginine [periplasm] => ADP [cytosol] + L-Arginine [cytosol] + H+ [cytosol] + Phosphate [cytosol] | several | 3.6.3.21 | WP_019552070.1 and WP_019552538.1 | -
Putrescine transport in via proton symport | H+ [periplasm] + Putrescine [periplasm] => H+ [cytosol] + Putrescine [cytosol] | several | - | WP_019553493.1 | -
D-ribose transport via ABC system (periplasm) | ATP [cytosol] + H2O [cytosol] + D-Ribose [periplasm] => ADP [cytosol] + H+ [cytosol] + Phosphate [cytosol] + D-Ribose [cytosol] | several | 3.6.3.17 | WP_019553602.1 or (WP_019551803.1 and WP_019551804.1 and WP_019551805.1) or (WP_019551803.1 and WP_019551804.1 and WP_019551805.1 and WP_019551806.1) | -
Salicin transport via PEPPyr  periplasm | Phosphoenolpyruvate [cytosol] + Salicin [periplasm] => Pyruvate [cytosol] + Salicin 6-phosphate [cytosol] | several | - | WP_019552044.1 and WP_019552192.1 and WP_019552950.1 | -
L-serine reversible transport via proton symport (periplasm) | H+ [periplasm] + L-Serine [periplasm] <=> H+ [cytosol] + L-Serine [cytosol] | several | - | WP_026329166.1 | -
Sulfite transport via ABC system (periplasm) | ATP [cytosol] + H2O [cytosol] + Sulfite [periplasm] => ADP [cytosol] + H+ [cytosol] + Phosphate [cytosol] + Sulfite [cytosol] | several | - | WP_019551829.1 and WP_019551830.1 and WP_019551831.1 and WP_019551832.1 | -
Sucrose transport via PEP:Pyr  (periplasm) | Phosphoenolpyruvate [cytosol] + Sucrose [periplasm] => Pyruvate [cytosol] + Sucrose 6-phosphate [cytosol] | several | - | WP_019553102.1 | -
D Tartrate facilitated transport periplasm | D-tartrate [periplasm] <=> D-tartrate [cytosol] | several | - | - | -
D-tartrate transport via proton symport (3 H) (periplasm) | 3 H+ [periplasm] + D-tartrate [periplasm] => 3 H+ [cytosol] + D-tartrate [cytosol] | several | - | WP_019555245.1 | -
Taurine transport via ABC system (periplasm) | ATP [cytosol] + H2O [cytosol] + Taurine [periplasm] => ADP [cytosol] + H+ [cytosol] + Phosphate [cytosol] + Taurine [cytosol] | several | 3.6.3.36 | WP_019553678.1 and WP_019553680.1 and WP_019553681.1 | -
L-tryptophan reversible transport via proton symport (periplasm) | H+ [periplasm] + L-Tryptophan [periplasm] <=> H+ [cytosol] + L-Tryptophan [cytosol] | several | - | WP_019553968.1 | -
L-tyrosine reversible transport via proton symport (periplasm) | H+ [periplasm] + L-Tyrosine [periplasm] <=> H+ [cytosol] + L-Tyrosine [cytosol] | several | - | WP_019553968.1 or WP_019554759.1 | -
Uracil transport in via proton symport (periplasm) | H+ [periplasm] + Uracil [periplasm] => H+ [cytosol] + Uracil [cytosol] | several | - | WP_019554318.1 | -
Uridine transport in via proton symport (periplasm) | H+ [periplasm] + Uridine [periplasm] <=> H+ [cytosol] + Uridine [cytosol] | several | - | - | -
D-xylose transport via ABC system (periplasm) | ATP [cytosol] + H2O [cytosol] + D-Xylose [periplasm] => ADP [cytosol] + H+ [cytosol] + Phosphate [cytosol] + D-Xylose [cytosol] | several | - | (WP_019553601.1 and WP_019553603.1 and WP_019553822.1) or (WP_019553601.1 and WP_019553821.1 and WP_019553822.1) | -
D-xylose transport in via proton symport (periplasm) | H+ [periplasm] + D-Xylose [periplasm] => H+ [cytosol] + D-Xylose [cytosol] | several | - | WP_019552210.1 | -
L-cysteine export via ABC system (cytoplasm to periplasm) | ATP [cytosol] + L-Cysteine [cytosol] + H2O [cytosol] => ADP [cytosol] + H+ [cytosol] + Phosphate [cytosol] + L-Cysteine [periplasm] | several | 3.6.3.21 | WP_019552604.1 and WP_019553999.1 | -
L-cysteine uptake via ABC system (periplasm) | ATP [cytosol] + H2O [cytosol] + L-Cysteine [periplasm] => ADP [cytosol] + L-Cysteine [cytosol] + H+ [cytosol] + Phosphate [cytosol] | several | 3.6.3.21 | WP_019552152.1 and WP_019553702.1 and WP_033368122.1 | -
L-cysteine export via facilitated transport | L-Cysteine [cytosol] => L-Cysteine [periplasm] | several | - | WP_019553526.1 | -
D-arabinose transport via proton symport (periplasm) | H+ [periplasm] + D Arabinose [periplasm] => H+ [cytosol] + D Arabinose [cytosol] | several | - | WP_019554863.1 | -
D-arabinose transport via proton antiport (periplasm) | H+ [periplasm] + D Arabinose [cytosol] => H+ [cytosol] + D Arabinose [periplasm] | several | - | WP_019553588.1 | -
Glutathione export via ABC system (cytoplasm to periplasm) | ATP [cytosol] + Reduced glutathione [cytosol] + H2O [cytosol] => ADP [cytosol] + H+ [cytosol] + Phosphate [cytosol] + Reduced glutathione [periplasm] | several | - | WP_019552604.1 and WP_019553999.1 | -
Reduced glutathione via ABC system (periplasm) | ATP [cytosol] + H2O [cytosol] + Reduced glutathione [periplasm] => ADP [cytosol] + Reduced glutathione [cytosol] + H+ [cytosol] + Phosphate [cytosol] | several | - | - | -
Indole transport via proton symport, irreversible (periplasm) | H+ [cytosol] + Indole [cytosol] => H+ [periplasm] + Indole [periplasm] | several | - | WP_051083315.1 or (WP_019552412.1 and WP_051083315.1) or (WP_019551865.1 and WP_019552412.1 and WP_051083315.1) or (WP_019551865.1 and WP_051083315.1 and WP_083924070.1) | -
Indole transport via proton symport, reversible (periplasm) | H+ [periplasm] + Indole [periplasm] <=> H+ [cytosol] + Indole [cytosol] | several | - | - | -
L-lysine transport via ABC system (periplasm) | ATP [cytosol] + H2O [cytosol] + L-Lysine [periplasm] => ADP [cytosol] + H+ [cytosol] + L-Lysine [cytosol] + Phosphate [cytosol] | several | 3.6.3.21 | WP_019552070.1 and WP_019552538.1 | -
L-lysine transport out via proton antiport (cytoplasm to periplasm) | L-Lysine [cytosol] + H+ [periplasm] => H+ [cytosol] + L-Lysine [periplasm] | several | - | WP_019552678.1 | -
L-lysine transport in via proton symport (periplasm) | H+ [periplasm] + L-Lysine [periplasm] => H+ [cytosol] + L-Lysine [cytosol] | several | - | WP_026329189.1 | -
Spermidine transport via ABC system (periplasm) | ATP [cytosol] + H2O [cytosol] + Spermidine [periplasm] => ADP [cytosol] + H+ [cytosol] + Phosphate [cytosol] + Spermidine [cytosol] | several | 3.6.3.31 | - | -
Spermidine transport out via proton antiport (periplasm) | Spermidine [cytosol] + H+ [periplasm] => H+ [cytosol] + Spermidine [periplasm] | several | - | WP_019555593.1 and WP_019555594.1 | -
L-threonine efflux transport via proton antiport (periplasm) | L-Threonine [cytosol] + H+ [periplasm] => H+ [cytosol] + L-Threonine [periplasm] | several | - | WP_019554356.1 | -
L-threonine reversible transport via proton symport (periplasm) | H+ [periplasm] + L-Threonine [periplasm] <=> H+ [cytosol] + L-Threonine [cytosol] | several | - | - | -

Subsystem: Transport, Inner Membrane